Pathway: Lipoic acid metabolism - Corynebacterium sanguinis
KEGG pathway csan00785
Organism: Corynebacterium sanguinis (Prokaryotes > Bacteria > Actinomycetota > Corynebacterium)
Genes are placed on KEGG's reference pathway by orthology. The organism may not use every step.
Class: Metabolism > Metabolism of cofactors and vitamins

[Pyruvate oxidation, pyruvate => acetyl-CoA (module M00307, complete in this genome)]
Step 1: Pyruvate + Thiamin diphosphate => 2-(alpha-Hydroxyethyl)thiamine diphosphate. Pyruvate + Thiamin diphosphate <=> 2-(alpha-Hydroxyethyl)thiamine diphosphate + CO2 (R00014, EC 1.2.4.1). Catalysed by pyruvate dehydrogenase E1 component: aceE (E3227_07190).
Step 2: 2-(alpha-Hydroxyethyl)thiamine diphosphate + Enzyme N6-(lipoyl)lysine <=> [Dihydrolipoyllysine-residue acetyltransferase] S-acetyldihydrolipoyllysine + Thiamin diphosphate (R03270, EC 1.2.4.1). Catalysed by pyruvate dehydrogenase E1 component: aceE.
Step 3: [Dihydrolipoyllysine-residue acetyltransferase] S-acetyldihydrolipoyllysine => Acetyl-CoA + Enzyme N6-(dihydrolipoyl)lysine. Acetyl-CoA + Enzyme N6-(dihydrolipoyl)lysine <=> CoA + [Dihydrolipoyllysine-residue acetyltransferase] S-acetyldihydrolipoyllysine (R02569, EC 2.3.1.12). Catalysed by pyruvate dehydrogenase E2 component (dihydrolipoyllysine-residue acetyltransferase): sucB (E3227_07385).
* Alternative to steps 1-3: Pyruvate => Acetyl-CoA. Pyruvate + CoA + NAD+ <=> Acetyl-CoA + CO2 + NADH + H+ (R00209, EC 1.2.1.104). Catalysed by pyruvate dehydrogenase E1 component: aceE; dihydrolipoyl dehydrogenase: lpdA (E3227_02945); pyruvate dehydrogenase E2 component (dihydrolipoyllysine-residue acetyltransferase): sucB.
Step 4: Enzyme N6-(dihydrolipoyl)lysine <=> Enzyme N6-(lipoyl)lysine. Enzyme N6-(dihydrolipoyl)lysine + NAD+ <=> Enzyme N6-(lipoyl)lysine + NADH + H+ (R07618, EC 1.8.1.4). Catalysed by dihydrolipoyl dehydrogenase: lpdA.

[Lipoic acid biosynthesis, plants and bacteria, octanoyl-ACP => dihydrolipoyl-E2/H (module M00881, complete in this genome)]
Step 1: Octanoyl-[acp] => [Lipoyl-carrier protein E2]-N6-octanoyl-L-lysine. Octanoyl-[acp] + Lipoyl-carrier protein E2 <=> [Lipoyl-carrier protein E2]-N6-octanoyl-L-lysine + Acyl-carrier protein (R12427, EC 2.3.1.181). Catalysed by lipoyl(octanoyl) transferase: lipB (E3227_07365).
Step 2: [Lipoyl-carrier protein E2]-N6-octanoyl-L-lysine => Enzyme N6-(dihydrolipoyl)lysine. [Lipoyl-carrier protein E2]-N6-octanoyl-L-lysine + [Fe-S] cluster scaffold protein carrying a [4Fe-4S]2+ cluster + 2 S-Adenosyl-L-methionine + 2 Reduced [2Fe-2S] ferredoxin + 8 H+ <=> Enzyme N6-(dihydrolipoyl)lysine + [Fe-S] cluster scaffold protein + 2 Hydrogen sulfide + 4 Fe2+ + 2 L-Methionine + 2 5'-Deoxyadenosine + 2 Oxidized [2Fe-2S] ferredoxin (R12423, EC 2.8.1.8). Catalysed by lipoyl synthase: lipA (E3227_07360).
Step 3: From the substrate of step 1: Octanoyl-[acp] => [Glycine cleavage system H]-N6-octanoyl-L-lysine. Octanoyl-[acp] + Glycine cleavage system H <=> [Glycine cleavage system H]-N6-octanoyl-L-lysine + Acyl-carrier protein (R12428, EC 2.3.1.181). Catalysed by lipoyl(octanoyl) transferase: lipB.
Step 4: [Glycine cleavage system H]-N6-octanoyl-L-lysine => Dihydrolipoylprotein. [Glycine cleavage system H]-N6-octanoyl-L-lysine + [Fe-S] cluster scaffold protein carrying a [4Fe-4S]2+ cluster + 2 S-Adenosyl-L-methionine + 2 Reduced [2Fe-2S] ferredoxin + 8 H+ <=> Dihydrolipoylprotein + [Fe-S] cluster scaffold protein + 2 Hydrogen sulfide + 4 Fe2+ + 2 L-Methionine + 2 5'-Deoxyadenosine + 2 Oxidized [2Fe-2S] ferredoxin (R12424, EC 2.8.1.8). Catalysed by lipoyl synthase: lipA.

[Glycine cleavage system (module M00621, complete in this genome)]
Step 1: Glycine + Lipoylprotein <=> [Protein]-S8-aminomethyldihydrolipoyllysine + CO2 (R03425, EC 1.4.4.2). Catalysed by glycine cleavage system P protein (glycine dehydrogenase): gcvP (E3227_07380).
Step 2: [Protein]-S8-aminomethyldihydrolipoyllysine + Tetrahydrofolate <=> Dihydrolipoylprotein + 5,10-Methylenetetrahydrofolate + Ammonia (R04125, EC 2.1.2.10). Catalysed by glycine cleavage system T protein (aminomethyltransferase): gcvT (E3227_07375).
Step 3: Dihydrolipoylprotein <=> Lipoylprotein. Dihydrolipoylprotein + NAD+ <=> Lipoylprotein + NADH + H+ (R03815, EC 1.8.1.4). Catalysed by dihydrolipoyl dehydrogenase: lpdA.
Step 4: From the substrate of step 2: Glycine + Tetrahydrofolate => Ammonia + 5,10-Methylenetetrahydrofolate. Glycine + Tetrahydrofolate + NAD+ <=> 5,10-Methylenetetrahydrofolate + Ammonia + CO2 + NADH + H+ (R01221, EC 1.4.1.27). Catalysed by glycine cleavage system P protein (glycine dehydrogenase): gcvP; dihydrolipoyl dehydrogenase: lpdA; glycine cleavage system T protein (aminomethyltransferase): gcvT; glycine cleavage system H protein: gcvH (E3227_07370).

[Further reactions]
* 2-Oxoglutarate + Thiamin diphosphate => 3-Carboxy-1-hydroxypropyl-ThPP. 2-Oxoglutarate + Thiamin diphosphate <=> 3-Carboxy-1-hydroxypropyl-ThPP + CO2 (R00621, EC 1.2.4.2). Catalysed by multifunctional 2-oxoglutarate metabolism enzyme: E3227_10685.
* 3-Carboxy-1-hydroxypropyl-ThPP + Enzyme N6-(lipoyl)lysine <=> [Dihydrolipoyllysine-residue succinyltransferase] S-succinyldihydrolipoyllysine + Thiamin diphosphate (R03316, EC 1.2.4.2). Catalysed by multifunctional 2-oxoglutarate metabolism enzyme: E3227_10685.
* [Dihydrolipoyllysine-residue succinyltransferase] S-succinyldihydrolipoyllysine => Succinyl-CoA + Enzyme N6-(dihydrolipoyl)lysine. Succinyl-CoA + Enzyme N6-(dihydrolipoyl)lysine <=> CoA + [Dihydrolipoyllysine-residue succinyltransferase] S-succinyldihydrolipoyllysine (R02570, EC 2.3.1.61). Catalysed by multifunctional 2-oxoglutarate metabolism enzyme: E3227_10685.

[Modules complete in this genome]
* Glycine cleavage system (M00621)
* Pyruvate oxidation, pyruvate => acetyl-CoA (M00307)
* Lipoic acid biosynthesis, plants and bacteria, octanoyl-ACP => dihydrolipoyl-E2/H (M00881)
